L-glutamate degradation via mesaconate pathway in Aspergillus caelatus

Class: Amino-acid degradation. Proteins placed by automatic annotation (unreviewed entries).

Sub-pathway: acetate and pyruvate from L-glutamate
Step 2 of 4: methylaspartate ammonia-lyase (EC 4.3.1.2). Genes: BDV27DRAFT_136974 (A0A5N6ZPU4)
  (2S,3S)-3-methyl-L-aspartate = mesaconate + NH4(+) [RHEA:12829]
